A KEGG organism pathway
Organism: Pseudarthrobacter phenanthrenivorans (Prokaryotes > Bacteria > Actinomycetota > Pseudarthrobacter)
Derived from the reference map by orthology, which does not show that the pathway is active here.

Genes
Asphe3_00150: peptidyl-prolyl cis-trans isomerase (rotamase) - cyclophilin family [K03767; EC 5.2.1.8]
Asphe3_24640: uncharacterized conserved protein [K14205; EC 2.3.2.3]

The pathway described above: Cationic antimicrobial peptide (CAMP) resistance - Pseudarthrobacter phenanthrenivorans
KEGG pathway apn01503
Class: Human Diseases > Drug resistance: antimicrobial
